MapMan bin: Carbohydrate metabolism > nucleotide sugar biosynthesis > UDP-N-acetylglucosamine biosynthesis > de novo biosynthesis > glucosamine 6-phosphate N-acetyltransferase
Species: Zea mays
Database: MapMan bin assignment (PLAZA 5.0)
Identifier: 3.13.9.1.2
Parent bin: Carbohydrate metabolism > nucleotide sugar biosynthesis > UDP-N-acetylglucosamine biosynthesis > de novo biosynthesis

Genes assigned to this bin (1):
- LOC100283428 (glucosamine 6-phosphate N-acetyltransferase)
